Organism: Helicobacter marmotae. Proteins placed by automatic annotation (unreviewed entries).

Sub-pathway: chorismate from D-erythrose 4-phosphate and phosphoenolpyruvate
Step 2 of 7: 3-dehydroquinate synthase (EC 4.2.3.4). Genes: aroB (CQA63_00865, A0A3D8I7G1)
  7-phospho-2-dehydro-3-deoxy-D-arabino-heptonate = 3-dehydroquinate + phosphate [RHEA:21968]
Step 3 of 7: 3-dehydroquinate dehydratase (EC 4.2.1.10). Genes: aroQ (CQA63_05570, A0A3D8I584)
  3-dehydroquinate = 3-dehydroshikimate + H2O [RHEA:21096]
Step 4 of 7: shikimate dehydrogenase (NADP(+)) (EC 1.1.1.25). Genes: aroE (CQA63_03255, A0A3D8I5G0)
  shikimate + NADP(+) = 3-dehydroshikimate + NADPH + H(+) [RHEA:17737]
Step 5 of 7: shikimate kinase (EC 2.7.1.71). Genes: aroK (CQA63_06335, A0A3D8I2Z5)
  shikimate + ATP = 3-phosphoshikimate + ADP + H(+) [RHEA:13121]
Step 6 of 7: 3-phosphoshikimate 1-carboxyvinyltransferase (EC 2.5.1.19). Genes: aroA (CQA63_01650, A0A3D8I6C4)
  3-phosphoshikimate + phosphoenolpyruvate = 5-O-(1-carboxyvinyl)-3-phosphoshikimate + phosphate [RHEA:21256]
Step 7 of 7: chorismate synthase (EC 4.2.3.5). Genes: aroC (CQA63_01105, A0A3D8I7K3)
  5-O-(1-carboxyvinyl)-3-phosphoshikimate = chorismate + phosphate [RHEA:21020]

Pathway: chorismate biosynthesis (metabolic intermediate biosynthesis) in Helicobacter marmotae.
